Ascorbate and aldarate metabolism - Salinivirga cyanobacteriivorans
KEGG pathway blq00053
Organism: Salinivirga cyanobacteriivorans (Prokaryotes > Bacteria > Bacteroidota > Salinivirga)
Derived from the reference map by orthology, which does not show that the pathway is active here.
Class: Metabolism > Carbohydrate metabolism

## UDP-GlcA/GalA biosynthesis, UDP-Glc => UDP-GlcA => UDP-GalA (module M00999, complete in this genome)
1) UDP-glucose => UDP-glucuronate. UDP-glucose + H2O + 2 NAD+ <=> UDP-glucuronate + 2 NADH + 2 H+ (R00286, EC 1.1.1.22). Catalysed by UDPglucose 6-dehydrogenase: tuaD (L21SP5_02927).
2) UDP-glucuronate <=> UDP-D-galacturonate (R01385, EC 5.1.3.6). Catalysed by UDP-glucuronate 4-epimerase: galE_1 (L21SP5_00608).

## Further reactions
D-Glucuronolactone <=> D-Glucarate. D-Glucuronolactone + NAD+ + 2 H2O <=> D-Glucarate + NADH + H+ (R02957, EC 1.2.1.3). Catalysed by aldehyde dehydrogenase (NAD+): alkH (L21SP5_00048).
2,5-Dioxopentanoate <=> 2-Oxoglutarate. 2,5-Dioxopentanoate + NADP+ + H2O <=> 2-Oxoglutarate + NADPH + H+ (R00264, EC 1.2.1.3). Catalysed by aldehyde dehydrogenase (NAD+): alkH.

## Modules complete in this genome
UDP-GlcA/GalA biosynthesis, UDP-Glc => UDP-GlcA => UDP-GalA (M00999)
